Protein modification > phosphorylation > CMGC protein kinase superfamily > CK-II protein kinase heterodimer > regulatory subunit beta
Micromonas commoda, MapMan bin assignment (PLAZA 5.0)

Identifier: 18.4.3.9.2
Parent bin: Protein modification > phosphorylation > CMGC protein kinase superfamily > CK-II protein kinase heterodimer

Genes assigned to this bin (1):
- MCO01G307
